A KEGG organism pathway
Organism: Pseudalgibacter alginicilyticus (Prokaryotes > Bacteria > Bacteroidota > Pseudalgibacter)
Projected from a reference pathway through KEGG orthologs, so not all of it need apply to this organism.

## Reaction sequence 1
1. L-Glutamate => L-Glutamyl-tRNA(Glu). tRNA(Glu) + L-Glutamate + ATP <=> L-Glutamyl-tRNA(Glu) + Diphosphate + AMP (R05578, EC 6.1.1.17). Catalysed by glutamyl-tRNA synthetase: APS56_10915.
2. L-Glutamyl-tRNA(Glu) => (S)-4-Amino-5-oxopentanoate. L-Glutamyl-tRNA(Glu) + NADPH + H+ <=> (S)-4-Amino-5-oxopentanoate + tRNA(Glu) + NADP+ (R04109, EC 1.2.1.70). Catalysed by glutamyl-tRNA reductase: APS56_10460.
3. (S)-4-Amino-5-oxopentanoate => 5-Aminolevulinate. 5-Aminolevulinate <=> (S)-4-Amino-5-oxopentanoate (R02272, EC 5.4.3.8). Catalysed by glutamate-1-semialdehyde 2,1-aminomutase: APS56_13620.
4. 5-Aminolevulinate => Porphobilinogen. 2 5-Aminolevulinate <=> Porphobilinogen + 2 H2O (R00036, EC 4.2.1.24). Catalysed by porphobilinogen synthase: APS56_10500.
5. Porphobilinogen => Hydroxymethylbilane. 4 Porphobilinogen + H2O <=> Hydroxymethylbilane + 4 Ammonia (R00084, EC 2.5.1.61). Catalysed by hydroxymethylbilane synthase: APS56_10465.
6. Hydroxymethylbilane => Uroporphyrinogen III. Hydroxymethylbilane <=> Uroporphyrinogen III + H2O (R03165, EC 4.2.1.75). Catalysed by uroporphyrinogen-III synthase: APS56_12320.
7. Uroporphyrinogen III => Coproporphyrinogen III. Uroporphyrinogen III <=> Coproporphyrinogen III + 4 CO2 (R03197, EC 4.1.1.37). Catalysed by uroporphyrinogen decarboxylase: hemE (APS56_10470).
8. Coproporphyrinogen III => Protoporphyrinogen IX. Coproporphyrinogen III + Oxygen <=> Protoporphyrinogen IX + 2 CO2 + 2 H2O (R03220, EC 1.3.3.3). Catalysed by coproporphyrinogen III oxidase: APS56_10485. Alternatively: Coproporphyrinogen III + 2 S-Adenosyl-L-methionine <=> Protoporphyrinogen IX + 2 CO2 + 2 L-Methionine + 2 5'-Deoxyadenosine (R06895, EC 1.3.98.3). Catalysed by oxygen-independent coproporphyrinogen III oxidase: APS56_08720.
9. Protoporphyrinogen IX => Protoporphyrin. Protoporphyrinogen IX + 3 Quinone <=> Protoporphyrin + 3 Hydroquinone (R09489, EC 1.3.5.3). Catalysed by menaquinone-dependent protoporphyrinogen oxidase: APS56_11080. Alternatively: Protoporphyrinogen IX + 3 Acceptor <=> Protoporphyrin + 3 Reduced acceptor (R12605, EC 1.3.99.-). Catalysed by protoporphyrinogen IX oxidase: APS56_10435.
10. Protoporphyrin => Heme. Protoporphyrin + Fe2+ <=> Heme + 2 H+ (R00310, EC 4.98.1.1). Catalysed by protoporphyrin/coproporphyrin ferrochelatase: APS56_10445.

## Reaction sequence 2 (genes listed for only part of it)
1. L-Glutamyl-tRNA(Glu) => (S)-4-Amino-5-oxopentanoate. Reaction R04109 (APS56_10460), as in step 2 of reaction sequence 1.
2. (S)-4-Amino-5-oxopentanoate => 5-Aminolevulinate. Reaction R02272 (APS56_13620), as in step 3 of reaction sequence 1.
3. 5-Aminolevulinate => Porphobilinogen. Reaction R00036 (APS56_10500), as in step 4 of reaction sequence 1.
4. Porphobilinogen => Hydroxymethylbilane. Reaction R00084 (APS56_10465), as in step 5 of reaction sequence 1.
5. Hydroxymethylbilane => Uroporphyrinogen III. Reaction R03165 (APS56_12320), as in step 6 of reaction sequence 1.
6. Uroporphyrinogen III => Precorrin 2. 2 S-Adenosyl-L-methionine + Uroporphyrinogen III <=> 2 S-Adenosyl-L-homocysteine + Precorrin 2 (R03194, EC 2.1.1.107). Catalysed by uroporphyrin-III C-methyltransferase: APS56_07390.
7. Precorrin 2 => Sirohydrochlorin. Precorrin 2 + NAD+ <=> Sirohydrochlorin + NADH + H+ (R03947, EC 1.3.1.76). Catalysed by precorrin-2 dehydrogenase: APS56_07385.
8. Sirohydrochlorin => Siroheme. Reaction R02864. No gene is listed for this step.

## Further reactions
* Cob(II)yrinate a,c diamide => Adenosyl cobyrinate a,c diamide. 2 ATP + 2 Cob(II)yrinate a,c diamide + [Reduced NADPH---hemoprotein reductase] <=> 2 Triphosphate + 2 Adenosyl cobyrinate a,c diamide + [Oxidized NADPH---hemoprotein reductase] (R12184, EC 2.5.1.17). Catalysed by cob(I)alamin adenosyltransferase: APS56_05430.
* Coproporphyrin III => Fe-coproporphyrin III. Fe-coproporphyrin III + 2 H+ <=> Coproporphyrin III + Fe2+ (R11329, EC 4.99.1.9). Catalysed by protoporphyrin/coproporphyrin ferrochelatase: APS56_10445.
* Cob(I)yrinate a,c diamide => Adenosyl cobyrinate a,c diamide. Cob(I)yrinate a,c diamide + ATP <=> Adenosyl cobyrinate a,c diamide + Triphosphate (R05220, EC 2.5.1.17). Catalysed by cob(I)alamin adenosyltransferase: APS56_05430.
* Uroporphyrinogen I => Coproporphyrinogen I. Uroporphyrinogen I <=> Coproporphyrinogen I + 4 CO2 (R04972, EC 4.1.1.37). Catalysed by uroporphyrinogen decarboxylase: hemE.
* Protoporphyrin => Magnesium protoporphyrin. ATP + Protoporphyrin + Magnesium cation + H2O <=> ADP + Orthophosphate + Magnesium protoporphyrin + 2 H+ (R03877, EC 6.6.1.1). Catalysed by magnesium chelatase subunit I: APS56_07835.
* Heme => Heme O. Heme + H2O + trans,trans-Farnesyl diphosphate <=> Heme O + Diphosphate (R07411, EC 2.5.1.141). Catalysed by heme o synthase: APS56_13015.
* Heme O => Heme A. Heme O + H2O + 2 Acceptor <=> Heme A + 2 Reduced acceptor (R07412, EC 1.17.99.9). Catalysed by heme a synthase: APS56_04220.
* Cob(I)alamin => Cobamide coenzyme. ATP + Cob(I)alamin <=> Triphosphate + Cobamide coenzyme (R01492, EC 2.5.1.17). Catalysed by cob(I)alamin adenosyltransferase: APS56_05430.
* Cobinamide => Adenosyl cobinamide. ATP + Cobinamide <=> Triphosphate + Adenosyl cobinamide (R07268, EC 2.5.1.17). Catalysed by cob(I)alamin adenosyltransferase: APS56_05430.

The pathway described above: Porphyrin metabolism - Pseudalgibacter alginicilyticus
KEGG pathway ahz00860
Class: Metabolism > Metabolism of cofactors and vitamins

Porphyrins are a group of chemical compounds with the backbone ring structure consisting of four linked pyrrole units. Metal complexes of porphyrins, as well as those of corrinoids with the one-carbon shorter ring structure, play important biological roles. They include iron-containing heme, magnesium-containing chlorophyll, nickel-containing coenzyme F430 and cobalt-containing cobamide (such as vitamin B12 coenzyme) as shown in this map.

## Modules complete in this genome
* Heme biosynthesis, plants and bacteria, glutamate => heme (M00121)
